PpGpp biosynthesis in Mycolicibacterium llatzerense

Class: Purine metabolism. Proteins placed by automatic annotation (unreviewed entries).

Sub-pathway: ppGpp from GTP
Step 1 of 2: GTP diphosphokinase (EC 2.7.6.5). Genes: TL10_15590 (A0A0D1J3F3)
  GTP + ATP = guanosine 3'-diphosphate 5'-triphosphate + AMP [RHEA:22088]
